D-alanine biosynthesis in Cytobacillus solani

Class: Amino-acid biosynthesis. Proteins placed by automatic annotation (unreviewed entries).

Sub-pathway: D-alanine from L-alanine
Step 1 of 1: alanine racemase (EC 5.1.1.1). Genes: AN957_02625 (A0A0Q3SEE0), AN957_06790 (A0A0Q3T4G1)
  L-alanine = D-alanine [RHEA:20249]
